# Biosynthesis of various plant secondary metabolites - Blautia producta DSM 935
KEGG pathway bcoc00999
Organism: Blautia producta DSM 935 (Prokaryotes > Bacteria > Clostridia > Blautia)
Derived from the reference map by orthology, which does not show that the pathway is active here.
Class: Metabolism > Biosynthesis of other secondary metabolites

## Reactions
- L-Methionine => S-Adenosyl-L-methionine. Orthophosphate + Diphosphate + S-Adenosyl-L-methionine <=> ATP + L-Methionine + H2O (R00177, EC 2.5.1.6). Catalysed by S-adenosylmethionine synthetase: metK (BLCOC_52940).
- cis-beta-D-Glucosyl-2-hydroxycinnamate => cis-2-Hydroxycinnamate. cis-beta-D-Glucosyl-2-hydroxycinnamate + H2O <=> cis-2-Hydroxycinnamate + D-Glucose (R04998, EC 3.2.1.21). Catalysed by beta-glucosidase: BLCOC_00380, BLCOC_08750, BLCOC_16150, nagZ_2 (BLCOC_19300), bglB (BLCOC_19900), BLCOC_24980, BLCOC_41410, BLCOC_47950, BLCOC_52880; beta-glucosidase: gghA (BLCOC_02750).
